Organism: Citrus sinensis
Source: PlantRegMap (part 1 of 2)
Method: promoter scan with the factor's binding motif, no further support

Genes with the motif in their promoter (2077):
orange1.1g046548m.g, orange1.1g003082m.g, orange1.1g044301m.g, orange1.1g029683m.g, orange1.1g025401m.g, orange1.1g045830m.g, orange1.1g030152m.g, orange1.1g025524m.g, orange1.1g041264m.g, orange1.1g025843m.g, orange1.1g043375m.g, orange1.1g034669m.g, orange1.1g030784m.g, orange1.1g018130m.g, orange1.1g017153m.g, orange1.1g048791m.g, orange1.1g035355m.g, orange1.1g041962m.g, orange1.1g038611m.g, orange1.1g036852m.g, orange1.1g004613m.g, orange1.1g008127m.g, orange1.1g035165m.g, orange1.1g046654m.g, orange1.1g029367m.g,
orange1.1g035867m.g, orange1.1g039104m.g, orange1.1g025311m.g, orange1.1g010173m.g, orange1.1g047297m.g, orange1.1g047029m.g, orange1.1g003295m.g, orange1.1g043955m.g, orange1.1g047536m.g, orange1.1g038899m.g, orange1.1g011670m.g, orange1.1g014276m.g, orange1.1g043568m.g, orange1.1g003258m.g, orange1.1g031205m.g, orange1.1g011833m.g, orange1.1g042373m.g, orange1.1g028701m.g, orange1.1g018669m.g, orange1.1g045475m.g, orange1.1g045071m.g, orange1.1g027379m.g, orange1.1g003857m.g, orange1.1g026507m.g, orange1.1g012088m.g,
orange1.1g044921m.g, orange1.1g048629m.g, orange1.1g002712m.g, orange1.1g037895m.g, orange1.1g005381m.g, orange1.1g008895m.g, orange1.1g038104m.g, orange1.1g036658m.g, orange1.1g038048m.g, orange1.1g004107m.g, orange1.1g032443m.g, orange1.1g045723m.g, orange1.1g046416m.g, orange1.1g032066m.g, orange1.1g010456m.g, orange1.1g021795m.g, orange1.1g020703m.g, orange1.1g028705m.g, orange1.1g044780m.g, orange1.1g047765m.g, orange1.1g037670m.g, orange1.1g036114m.g, orange1.1g033055m.g, orange1.1g027224m.g, orange1.1g034145m.g,
orange1.1g037871m.g, orange1.1g023204m.g, orange1.1g009728m.g, orange1.1g043373m.g, orange1.1g021583m.g, orange1.1g006969m.g, orange1.1g007273m.g, orange1.1g010349m.g, orange1.1g015986m.g, orange1.1g036074m.g, orange1.1g020949m.g, orange1.1g044617m.g, orange1.1g045485m.g, orange1.1g015088m.g, orange1.1g007383m.g, orange1.1g038187m.g, orange1.1g022562m.g, orange1.1g042377m.g, orange1.1g026351m.g, orange1.1g008264m.g, orange1.1g024044m.g, orange1.1g042956m.g, orange1.1g042333m.g, orange1.1g000237m.g, orange1.1g005932m.g,
orange1.1g018628m.g, orange1.1g019667m.g, orange1.1g029811m.g, orange1.1g011766m.g, orange1.1g040173m.g, orange1.1g040198m.g, orange1.1g005968m.g, orange1.1g000869m.g, orange1.1g041957m.g, orange1.1g019049m.g, orange1.1g008595m.g, orange1.1g022369m.g, orange1.1g036003m.g, orange1.1g046043m.g, orange1.1g024106m.g, orange1.1g022661m.g, orange1.1g007192m.g, orange1.1g007910m.g, orange1.1g015649m.g, orange1.1g030647m.g, orange1.1g044059m.g, orange1.1g002266m.g, orange1.1g026541m.g, orange1.1g036447m.g, orange1.1g045213m.g,
orange1.1g018747m.g, orange1.1g038409m.g, orange1.1g031575m.g, orange1.1g044805m.g, orange1.1g036242m.g, orange1.1g042759m.g, orange1.1g040917m.g, orange1.1g042084m.g, orange1.1g046083m.g, orange1.1g026337m.g, orange1.1g007602m.g, orange1.1g005767m.g, orange1.1g013184m.g, orange1.1g013063m.g, orange1.1g038124m.g, orange1.1g038362m.g, orange1.1g048580m.g, orange1.1g046420m.g, orange1.1g047795m.g, orange1.1g046304m.g, orange1.1g020948m.g, orange1.1g046815m.g, orange1.1g006427m.g, orange1.1g029627m.g, orange1.1g024800m.g,
orange1.1g041038m.g, orange1.1g003190m.g, orange1.1g037140m.g, orange1.1g043756m.g, orange1.1g023322m.g, orange1.1g047920m.g, orange1.1g018297m.g, orange1.1g006083m.g, orange1.1g001801m.g, orange1.1g016377m.g, orange1.1g036782m.g, orange1.1g022095m.g, orange1.1g034824m.g, orange1.1g014104m.g, orange1.1g019608m.g, orange1.1g016106m.g, orange1.1g045014m.g, orange1.1g047519m.g, orange1.1g016474m.g, orange1.1g027937m.g, orange1.1g041755m.g, orange1.1g020292m.g, orange1.1g046230m.g, orange1.1g019343m.g, orange1.1g027515m.g,
orange1.1g036421m.g, orange1.1g026806m.g, orange1.1g002346m.g, orange1.1g032702m.g, orange1.1g024064m.g, orange1.1g019235m.g, orange1.1g040506m.g, orange1.1g039779m.g, orange1.1g026517m.g, orange1.1g015891m.g, orange1.1g015269m.g, orange1.1g024003m.g, orange1.1g019935m.g, orange1.1g042627m.g, orange1.1g012334m.g, orange1.1g047668m.g, orange1.1g008668m.g, orange1.1g031262m.g, orange1.1g037318m.g, orange1.1g031389m.g, orange1.1g027070m.g, orange1.1g012119m.g, orange1.1g041946m.g, orange1.1g041589m.g, orange1.1g039031m.g,
orange1.1g048188m.g, orange1.1g037673m.g, orange1.1g005927m.g, orange1.1g006927m.g, orange1.1g033267m.g, orange1.1g024592m.g, orange1.1g019720m.g, orange1.1g030121m.g, orange1.1g006405m.g, orange1.1g001134m.g, orange1.1g008287m.g, orange1.1g013740m.g, orange1.1g048229m.g, orange1.1g047379m.g, orange1.1g045836m.g, orange1.1g020645m.g, orange1.1g030245m.g, orange1.1g017249m.g, orange1.1g031832m.g, orange1.1g046864m.g, orange1.1g033250m.g, orange1.1g015131m.g, orange1.1g013180m.g, orange1.1g041685m.g, orange1.1g047734m.g,
orange1.1g047790m.g, orange1.1g012984m.g, orange1.1g029970m.g, orange1.1g044501m.g, orange1.1g036030m.g, orange1.1g032039m.g, orange1.1g047074m.g, orange1.1g048355m.g, orange1.1g007881m.g, orange1.1g034808m.g, orange1.1g010292m.g, orange1.1g038071m.g, orange1.1g037720m.g, orange1.1g028287m.g, orange1.1g031651m.g, orange1.1g037470m.g, orange1.1g044636m.g, orange1.1g047849m.g, orange1.1g029016m.g, orange1.1g028432m.g, orange1.1g031211m.g, orange1.1g042688m.g, orange1.1g008155m.g, orange1.1g006806m.g, orange1.1g040741m.g,
orange1.1g034254m.g, orange1.1g028145m.g, orange1.1g046743m.g, orange1.1g026841m.g, orange1.1g048057m.g, orange1.1g020220m.g, orange1.1g044311m.g, orange1.1g036270m.g, orange1.1g038715m.g, orange1.1g047900m.g, orange1.1g038507m.g, orange1.1g000866m.g, orange1.1g038397m.g, orange1.1g042805m.g, orange1.1g013868m.g, orange1.1g016688m.g, orange1.1g008401m.g, orange1.1g035703m.g, orange1.1g024357m.g, orange1.1g036884m.g, orange1.1g016781m.g, orange1.1g044200m.g, orange1.1g048419m.g, orange1.1g027567m.g, orange1.1g036031m.g,
orange1.1g036591m.g, orange1.1g020964m.g, orange1.1g011285m.g, orange1.1g037206m.g, orange1.1g025814m.g, orange1.1g012686m.g, orange1.1g002217m.g, orange1.1g016076m.g, orange1.1g045456m.g, orange1.1g045536m.g, orange1.1g005793m.g, orange1.1g012466m.g, orange1.1g033004m.g, orange1.1g006131m.g, orange1.1g035192m.g, orange1.1g043341m.g, orange1.1g048728m.g, orange1.1g047055m.g, orange1.1g038049m.g, orange1.1g019763m.g, orange1.1g008992m.g, orange1.1g042883m.g, orange1.1g001010m.g, orange1.1g002378m.g, orange1.1g042574m.g,
orange1.1g044704m.g, orange1.1g010119m.g, orange1.1g032181m.g, orange1.1g045745m.g, orange1.1g008225m.g, orange1.1g022374m.g, orange1.1g038257m.g, orange1.1g040851m.g, orange1.1g026203m.g, orange1.1g026816m.g, orange1.1g048426m.g, orange1.1g015456m.g, orange1.1g015616m.g, orange1.1g044645m.g, orange1.1g026111m.g, orange1.1g031228m.g, orange1.1g027259m.g, orange1.1g037073m.g, orange1.1g038640m.g, orange1.1g044337m.g, orange1.1g042154m.g, orange1.1g045783m.g, orange1.1g041189m.g, orange1.1g029745m.g, orange1.1g044679m.g,
orange1.1g045799m.g, orange1.1g046882m.g, orange1.1g043366m.g, orange1.1g047918m.g, orange1.1g038032m.g, orange1.1g015673m.g, orange1.1g026345m.g, orange1.1g043867m.g, orange1.1g030689m.g, orange1.1g042598m.g, orange1.1g044838m.g, orange1.1g035138m.g, orange1.1g042138m.g, orange1.1g048807m.g, orange1.1g019011m.g, orange1.1g016574m.g, orange1.1g039791m.g, orange1.1g026171m.g, orange1.1g046797m.g, orange1.1g042640m.g, orange1.1g041759m.g, orange1.1g037899m.g, orange1.1g018218m.g, orange1.1g013640m.g, orange1.1g013239m.g,
orange1.1g016864m.g, orange1.1g023212m.g, orange1.1g046217m.g, orange1.1g035854m.g, orange1.1g007775m.g, orange1.1g034123m.g, orange1.1g038172m.g, orange1.1g046013m.g, orange1.1g039009m.g, orange1.1g010304m.g, orange1.1g009342m.g, orange1.1g035453m.g, orange1.1g026421m.g, orange1.1g005408m.g, orange1.1g034994m.g, orange1.1g021444m.g, orange1.1g032005m.g, orange1.1g026219m.g, orange1.1g033799m.g, orange1.1g024620m.g, orange1.1g048384m.g, orange1.1g039723m.g, orange1.1g029197m.g, orange1.1g042376m.g, orange1.1g043514m.g,
orange1.1g004007m.g, orange1.1g000258m.g, orange1.1g041637m.g, orange1.1g031980m.g, orange1.1g000856m.g, orange1.1g041724m.g, orange1.1g004625m.g, orange1.1g025213m.g, orange1.1g035077m.g, orange1.1g048400m.g, orange1.1g032518m.g, orange1.1g016157m.g, orange1.1g024389m.g, orange1.1g039592m.g, orange1.1g038942m.g, orange1.1g023979m.g, orange1.1g023573m.g, orange1.1g024198m.g, orange1.1g003752m.g, orange1.1g047187m.g, orange1.1g034598m.g, orange1.1g046008m.g, orange1.1g010051m.g, orange1.1g000103m.g, orange1.1g039498m.g,
orange1.1g045787m.g, orange1.1g044635m.g, orange1.1g029094m.g, orange1.1g007411m.g, orange1.1g016399m.g, orange1.1g029530m.g, orange1.1g020465m.g, orange1.1g032647m.g, orange1.1g028393m.g, orange1.1g043968m.g, orange1.1g040070m.g, orange1.1g026049m.g, orange1.1g002030m.g, orange1.1g037241m.g, orange1.1g028883m.g, orange1.1g008942m.g, orange1.1g020397m.g, orange1.1g048614m.g, orange1.1g007271m.g, orange1.1g039557m.g, orange1.1g043147m.g, orange1.1g048794m.g, orange1.1g002147m.g, orange1.1g022802m.g, orange1.1g032000m.g,
orange1.1g021710m.g, orange1.1g038159m.g, orange1.1g018790m.g, orange1.1g016516m.g, orange1.1g006196m.g, orange1.1g040666m.g, orange1.1g037451m.g, orange1.1g041244m.g, orange1.1g040599m.g, orange1.1g044274m.g, orange1.1g007852m.g, orange1.1g005584m.g, orange1.1g001123m.g, orange1.1g047597m.g, orange1.1g029067m.g, orange1.1g012745m.g, orange1.1g036407m.g, orange1.1g040494m.g, orange1.1g001229m.g, orange1.1g018689m.g, orange1.1g036632m.g, orange1.1g014092m.g, orange1.1g020914m.g, orange1.1g036283m.g, orange1.1g006068m.g,
orange1.1g012558m.g, orange1.1g044582m.g, orange1.1g037238m.g, orange1.1g040319m.g, orange1.1g038286m.g, orange1.1g011258m.g, orange1.1g034334m.g, orange1.1g016420m.g, orange1.1g045732m.g, orange1.1g043890m.g, orange1.1g008391m.g, orange1.1g029774m.g, orange1.1g043065m.g, orange1.1g037068m.g, orange1.1g006744m.g, orange1.1g048425m.g, orange1.1g041135m.g, orange1.1g041198m.g, orange1.1g003810m.g, orange1.1g036921m.g, orange1.1g038246m.g, orange1.1g033511m.g, orange1.1g040728m.g, orange1.1g040225m.g, orange1.1g042936m.g,
orange1.1g023717m.g, orange1.1g000719m.g, orange1.1g046502m.g, orange1.1g048010m.g, orange1.1g045871m.g, orange1.1g040324m.g, orange1.1g027733m.g, orange1.1g004839m.g, orange1.1g023080m.g, orange1.1g009850m.g, orange1.1g046631m.g, orange1.1g007451m.g, orange1.1g045479m.g, orange1.1g011464m.g, orange1.1g043995m.g, orange1.1g025437m.g, orange1.1g006181m.g, orange1.1g044376m.g, orange1.1g048199m.g, orange1.1g017185m.g, orange1.1g010166m.g, orange1.1g042990m.g, orange1.1g022893m.g, orange1.1g039221m.g, orange1.1g009986m.g,
orange1.1g045910m.g, orange1.1g003600m.g, orange1.1g024230m.g, orange1.1g041349m.g, orange1.1g046867m.g, orange1.1g036055m.g, orange1.1g015582m.g, orange1.1g015940m.g, orange1.1g022083m.g, orange1.1g046836m.g, orange1.1g041658m.g, orange1.1g041288m.g, orange1.1g004188m.g, orange1.1g041510m.g, orange1.1g006525m.g, orange1.1g040848m.g, orange1.1g030768m.g, orange1.1g004349m.g, orange1.1g043332m.g, orange1.1g045988m.g, orange1.1g036712m.g, orange1.1g046441m.g, orange1.1g031562m.g, orange1.1g040102m.g, orange1.1g044331m.g,
orange1.1g040663m.g, orange1.1g016852m.g, orange1.1g021957m.g, orange1.1g044344m.g, orange1.1g011805m.g, orange1.1g031522m.g, orange1.1g025588m.g, orange1.1g044872m.g, orange1.1g011112m.g, orange1.1g000506m.g, orange1.1g044973m.g, orange1.1g025025m.g, orange1.1g020690m.g, orange1.1g040175m.g, orange1.1g035163m.g, orange1.1g011171m.g, orange1.1g036246m.g, orange1.1g007014m.g, orange1.1g014482m.g, orange1.1g027535m.g, orange1.1g026272m.g, orange1.1g017913m.g, orange1.1g047408m.g, orange1.1g035249m.g, orange1.1g040900m.g,
orange1.1g028183m.g, orange1.1g040255m.g, orange1.1g043847m.g, orange1.1g004440m.g, orange1.1g009612m.g, orange1.1g011345m.g, orange1.1g005325m.g, orange1.1g009366m.g, orange1.1g014904m.g, orange1.1g038076m.g, orange1.1g041237m.g, orange1.1g004759m.g, orange1.1g039790m.g, orange1.1g043016m.g, orange1.1g024428m.g, orange1.1g029457m.g, orange1.1g041326m.g, orange1.1g027165m.g, orange1.1g036675m.g, orange1.1g033949m.g, orange1.1g044984m.g, orange1.1g046001m.g, orange1.1g006793m.g, orange1.1g028259m.g, orange1.1g012307m.g,
orange1.1g038665m.g, orange1.1g025166m.g, orange1.1g027652m.g, orange1.1g028509m.g, orange1.1g036378m.g, orange1.1g007507m.g, orange1.1g037367m.g, orange1.1g001013m.g, orange1.1g033730m.g, orange1.1g011390m.g, orange1.1g013117m.g, orange1.1g036367m.g, orange1.1g030829m.g, orange1.1g040048m.g, orange1.1g044696m.g, orange1.1g002512m.g, orange1.1g006214m.g, orange1.1g022270m.g, orange1.1g035372m.g, orange1.1g024358m.g, orange1.1g047180m.g, orange1.1g024226m.g, orange1.1g046025m.g, orange1.1g037120m.g, orange1.1g038561m.g,
orange1.1g020962m.g, orange1.1g010101m.g, orange1.1g044023m.g, orange1.1g033089m.g, orange1.1g041845m.g, orange1.1g038796m.g, orange1.1g048452m.g, orange1.1g047241m.g, orange1.1g037008m.g, orange1.1g026608m.g, orange1.1g033119m.g, orange1.1g010577m.g, orange1.1g000948m.g, orange1.1g040568m.g, orange1.1g018238m.g, orange1.1g005854m.g, orange1.1g042742m.g, orange1.1g001634m.g, orange1.1g035262m.g, orange1.1g036104m.g, orange1.1g047787m.g, orange1.1g035778m.g, orange1.1g038519m.g, orange1.1g044463m.g, orange1.1g034430m.g,
orange1.1g037380m.g, orange1.1g032673m.g, orange1.1g043736m.g, orange1.1g029174m.g, orange1.1g026963m.g, orange1.1g010204m.g, orange1.1g042852m.g, orange1.1g040035m.g, orange1.1g016893m.g, orange1.1g038258m.g, orange1.1g042179m.g, orange1.1g034400m.g, orange1.1g001895m.g, orange1.1g026226m.g, orange1.1g025860m.g, orange1.1g042957m.g, orange1.1g046927m.g, orange1.1g018749m.g, orange1.1g021425m.g, orange1.1g021820m.g, orange1.1g034445m.g, orange1.1g016631m.g, orange1.1g048489m.g, orange1.1g048257m.g, orange1.1g042074m.g,
orange1.1g040148m.g, orange1.1g022238m.g, orange1.1g002782m.g, orange1.1g036714m.g, orange1.1g009607m.g, orange1.1g012629m.g, orange1.1g032124m.g, orange1.1g018821m.g, orange1.1g016976m.g, orange1.1g011352m.g, orange1.1g039708m.g, orange1.1g045574m.g, orange1.1g026189m.g, orange1.1g046700m.g, orange1.1g028069m.g, orange1.1g028060m.g, orange1.1g032445m.g, orange1.1g024089m.g, orange1.1g021320m.g, orange1.1g039893m.g, orange1.1g037629m.g, orange1.1g014340m.g, orange1.1g046417m.g, orange1.1g042773m.g, orange1.1g007831m.g,
orange1.1g046105m.g, orange1.1g030994m.g, orange1.1g045447m.g, orange1.1g042060m.g, orange1.1g004032m.g, orange1.1g035641m.g, orange1.1g037231m.g, orange1.1g026645m.g, orange1.1g028993m.g, orange1.1g045711m.g, orange1.1g008432m.g, orange1.1g033698m.g, orange1.1g047083m.g, orange1.1g017225m.g, orange1.1g004560m.g, orange1.1g038121m.g, orange1.1g044025m.g, orange1.1g043011m.g, orange1.1g002139m.g, orange1.1g045002m.g, orange1.1g000195m.g, orange1.1g007826m.g, orange1.1g029549m.g, orange1.1g047816m.g, orange1.1g047700m.g,
orange1.1g039247m.g, orange1.1g046037m.g, orange1.1g026432m.g, orange1.1g018567m.g, orange1.1g025987m.g, orange1.1g028405m.g, orange1.1g008203m.g, orange1.1g042215m.g, orange1.1g047886m.g, orange1.1g041305m.g, orange1.1g002095m.g, orange1.1g047474m.g, orange1.1g036981m.g, orange1.1g004702m.g, orange1.1g008479m.g, orange1.1g043343m.g, orange1.1g005129m.g, orange1.1g044367m.g, orange1.1g002208m.g, orange1.1g010345m.g, orange1.1g038405m.g, orange1.1g031226m.g, orange1.1g045921m.g, orange1.1g009167m.g, orange1.1g043792m.g,
orange1.1g010138m.g, orange1.1g037049m.g, orange1.1g000645m.g, orange1.1g010589m.g, orange1.1g045010m.g, orange1.1g035452m.g, orange1.1g040428m.g, orange1.1g002835m.g, orange1.1g036650m.g, orange1.1g037798m.g, orange1.1g045656m.g, orange1.1g012400m.g, orange1.1g019533m.g, orange1.1g038235m.g, orange1.1g003088m.g, orange1.1g038434m.g, orange1.1g044749m.g, orange1.1g044508m.g, orange1.1g045444m.g, orange1.1g019820m.g, orange1.1g045250m.g, orange1.1g043643m.g, orange1.1g039607m.g, orange1.1g046190m.g, orange1.1g042449m.g,
orange1.1g040390m.g, orange1.1g039484m.g, orange1.1g027975m.g, orange1.1g037277m.g, orange1.1g001092m.g, orange1.1g000657m.g, orange1.1g047978m.g, orange1.1g037583m.g, orange1.1g019063m.g, orange1.1g033715m.g, orange1.1g043262m.g, orange1.1g006009m.g, orange1.1g013957m.g, orange1.1g036147m.g, orange1.1g048176m.g, orange1.1g037001m.g, orange1.1g023295m.g, orange1.1g011117m.g, orange1.1g011690m.g, orange1.1g032828m.g, orange1.1g010855m.g, orange1.1g041404m.g, orange1.1g047530m.g, orange1.1g009347m.g, orange1.1g035837m.g,
orange1.1g007743m.g, orange1.1g038672m.g, orange1.1g026021m.g, orange1.1g007612m.g, orange1.1g045382m.g, orange1.1g047819m.g, orange1.1g040068m.g, orange1.1g006461m.g, orange1.1g008567m.g, orange1.1g041596m.g, orange1.1g043914m.g, orange1.1g040930m.g, orange1.1g037020m.g, orange1.1g038360m.g, orange1.1g042351m.g, orange1.1g044938m.g, orange1.1g010814m.g, orange1.1g040435m.g, orange1.1g043170m.g, orange1.1g011012m.g, orange1.1g047953m.g, orange1.1g037152m.g, orange1.1g019716m.g, orange1.1g000739m.g, orange1.1g011770m.g,
orange1.1g020231m.g, orange1.1g040637m.g, orange1.1g001522m.g, orange1.1g009243m.g, orange1.1g017634m.g, orange1.1g033485m.g, orange1.1g033262m.g, orange1.1g047381m.g, orange1.1g038622m.g, orange1.1g011362m.g, orange1.1g023342m.g, orange1.1g034615m.g, orange1.1g014928m.g, orange1.1g006702m.g, orange1.1g020536m.g, orange1.1g038944m.g, orange1.1g001911m.g, orange1.1g038565m.g, orange1.1g012363m.g, orange1.1g038487m.g, orange1.1g028829m.g, orange1.1g019829m.g, orange1.1g044057m.g, orange1.1g022055m.g, orange1.1g017705m.g,
orange1.1g020491m.g, orange1.1g045148m.g, orange1.1g011201m.g, orange1.1g027977m.g, orange1.1g020974m.g, orange1.1g014421m.g, orange1.1g045622m.g, orange1.1g010520m.g, orange1.1g039253m.g, orange1.1g029853m.g, orange1.1g023298m.g, orange1.1g041707m.g, orange1.1g033061m.g, orange1.1g009957m.g, orange1.1g030480m.g, orange1.1g045399m.g, orange1.1g047658m.g, orange1.1g028177m.g, orange1.1g043767m.g, orange1.1g032872m.g, orange1.1g006165m.g, orange1.1g044720m.g, orange1.1g041329m.g, orange1.1g006641m.g, orange1.1g032826m.g,
orange1.1g026184m.g, orange1.1g005481m.g, orange1.1g002678m.g, orange1.1g043032m.g, orange1.1g016141m.g, orange1.1g022140m.g, orange1.1g034171m.g, orange1.1g046633m.g, orange1.1g046022m.g, orange1.1g001390m.g, orange1.1g048050m.g, orange1.1g017608m.g, orange1.1g047414m.g, orange1.1g045218m.g, orange1.1g037272m.g, orange1.1g046619m.g, orange1.1g036128m.g, orange1.1g036554m.g, orange1.1g048246m.g, orange1.1g033472m.g, orange1.1g044810m.g, orange1.1g032769m.g, orange1.1g038087m.g, orange1.1g046789m.g, orange1.1g033980m.g,
orange1.1g031863m.g, orange1.1g021359m.g, orange1.1g027944m.g, orange1.1g032011m.g, orange1.1g000329m.g, orange1.1g005243m.g, orange1.1g028051m.g, orange1.1g020687m.g, orange1.1g044542m.g, orange1.1g009775m.g, orange1.1g023919m.g, orange1.1g003654m.g, orange1.1g004410m.g, orange1.1g048404m.g, orange1.1g034223m.g, orange1.1g047194m.g, orange1.1g046071m.g, orange1.1g038669m.g, orange1.1g012649m.g, orange1.1g046697m.g, orange1.1g009650m.g, orange1.1g023804m.g, orange1.1g037021m.g, orange1.1g014066m.g, orange1.1g012251m.g,
orange1.1g042250m.g, orange1.1g025631m.g, orange1.1g045828m.g, orange1.1g013121m.g, orange1.1g043490m.g, orange1.1g030559m.g, orange1.1g032694m.g, orange1.1g045840m.g, orange1.1g025479m.g, orange1.1g013546m.g, orange1.1g046414m.g, orange1.1g037749m.g, orange1.1g047567m.g, orange1.1g041599m.g, orange1.1g041531m.g, orange1.1g006637m.g, orange1.1g003720m.g, orange1.1g024258m.g, orange1.1g040311m.g, orange1.1g007401m.g, orange1.1g041331m.g, orange1.1g021283m.g, orange1.1g012038m.g, orange1.1g024760m.g, orange1.1g035081m.g,
orange1.1g038287m.g, orange1.1g045258m.g, orange1.1g004684m.g, orange1.1g021662m.g, orange1.1g042911m.g, orange1.1g005730m.g, orange1.1g002551m.g, orange1.1g030698m.g, orange1.1g039694m.g, orange1.1g029361m.g, orange1.1g040287m.g, orange1.1g047524m.g, orange1.1g017448m.g, orange1.1g045229m.g, orange1.1g025674m.g, orange1.1g022632m.g, orange1.1g034647m.g, orange1.1g001503m.g, orange1.1g008187m.g, orange1.1g031507m.g, orange1.1g009336m.g, orange1.1g004145m.g, orange1.1g007976m.g, orange1.1g019484m.g, orange1.1g000686m.g,
orange1.1g035779m.g, orange1.1g014367m.g, orange1.1g017664m.g, orange1.1g031612m.g, orange1.1g039581m.g, orange1.1g042515m.g, orange1.1g044471m.g, orange1.1g038007m.g, orange1.1g042280m.g, orange1.1g023572m.g, orange1.1g037960m.g, orange1.1g001725m.g, orange1.1g037392m.g, orange1.1g013274m.g, orange1.1g015235m.g, orange1.1g018263m.g, orange1.1g007263m.g, orange1.1g018233m.g, orange1.1g027149m.g, orange1.1g044417m.g, orange1.1g017571m.g, orange1.1g019384m.g, orange1.1g011359m.g, orange1.1g045793m.g, orange1.1g039544m.g,
orange1.1g016733m.g, orange1.1g047514m.g, orange1.1g011685m.g, orange1.1g020799m.g, orange1.1g037290m.g, orange1.1g001604m.g, orange1.1g023598m.g, orange1.1g014195m.g, orange1.1g009424m.g, orange1.1g047693m.g, orange1.1g018770m.g, orange1.1g006853m.g, orange1.1g048638m.g, orange1.1g023772m.g, orange1.1g001663m.g, orange1.1g045418m.g, orange1.1g040147m.g, orange1.1g040718m.g, orange1.1g009995m.g, orange1.1g044318m.g, orange1.1g018992m.g, orange1.1g004330m.g, orange1.1g001264m.g, orange1.1g045151m.g, orange1.1g038418m.g,
orange1.1g019760m.g, orange1.1g042406m.g, orange1.1g002128m.g, orange1.1g033649m.g, orange1.1g027552m.g, orange1.1g048281m.g, orange1.1g042835m.g, orange1.1g020289m.g, orange1.1g004713m.g, orange1.1g016829m.g, orange1.1g047600m.g, orange1.1g044832m.g, orange1.1g030771m.g, orange1.1g028569m.g, orange1.1g032404m.g, orange1.1g013905m.g, orange1.1g038342m.g, orange1.1g000241m.g, orange1.1g034959m.g, orange1.1g041914m.g, orange1.1g031593m.g, orange1.1g013841m.g, orange1.1g040600m.g, orange1.1g041667m.g, orange1.1g023707m.g,
orange1.1g044813m.g, orange1.1g048048m.g, orange1.1g012788m.g, orange1.1g038803m.g, orange1.1g045819m.g, orange1.1g044689m.g, orange1.1g007382m.g, orange1.1g035214m.g, orange1.1g032472m.g, orange1.1g013888m.g, orange1.1g036337m.g, orange1.1g046370m.g, orange1.1g002728m.g, orange1.1g039703m.g, orange1.1g013578m.g, orange1.1g047042m.g, orange1.1g015210m.g, orange1.1g004113m.g, orange1.1g022951m.g, orange1.1g024893m.g, orange1.1g041269m.g, orange1.1g045671m.g, orange1.1g003266m.g, orange1.1g039623m.g, orange1.1g045253m.g

Regulon: orange1.1g037093m.g targets
